Organism: Colletotrichum nymphaeae SA-01. Proteins placed by automatic annotation (unreviewed entries).

Sub-pathway: S-methyl-5-thio-alpha-D-ribose 1-phosphate from S-methyl-5'-thioadenosine (phosphorylase route)
Step 1 of 1: S-methyl-5'-thioadenosine phosphorylase (EC 2.4.2.28). Genes: CNYM01_12007 (A0A135U3K2)
  S-methyl-5'-thioadenosine + phosphate = 5-(methylsulfanyl)-alpha-D-ribose 1-phosphate + adenine [RHEA:11852]

Sub-pathway: L-methionine from S-methyl-5-thio-alpha-D-ribose 1-phosphate
Step 1 of 6: S-methyl-5-thioribose-1-phosphate isomerase (EC 5.3.1.23). Genes: MRI1 (CNYM01_08330, A0A135TZZ7)
  5-(methylsulfanyl)-alpha-D-ribose 1-phosphate = 5-(methylsulfanyl)-D-ribulose 1-phosphate [RHEA:19989]
Step 2 of 6: methylthioribulose 1-phosphate dehydratase (EC 4.2.1.109). Genes: MDE1 (CNYM01_11059, A0A135TWD5)
  5-(methylsulfanyl)-D-ribulose 1-phosphate = 5-methylsulfanyl-2,3-dioxopentyl phosphate + H2O [RHEA:15549]
Step 5 of 6: acireductone dioxygenase (Fe(2+)-requiring) (EC 1.13.11.54); acireductone dioxygenase (Ni(2+)-requiring) (EC 1.13.11.53). Genes: ADI1 (CNYM01_12231, A0A135RW88)
  1,2-dihydroxy-5-(methylsulfanyl)pent-1-en-3-one + O2 = 4-methylsulfanyl-2-oxobutanoate + formate + 2 H(+) [RHEA:24504]
  1,2-dihydroxy-5-(methylsulfanyl)pent-1-en-3-one + O2 = 3-(methylsulfanyl)propanoate + CO + formate + 2 H(+) [RHEA:14161]

Pathway: L-methionine biosynthesis via salvage pathway (amino-acid biosynthesis) in Colletotrichum nymphaeae SA-01.
